Protein homeostasis > ubiquitin-proteasome system > ubiquitin-fold protein conjugation > RUB/NEDD8 conjugation (neddylation) > RUB conjugation E2 protein (RCE1)
Magnolia biondii, MapMan bin assignment (PLAZA 5.0)

Identifier: 19.2.2.3.3
Parent bin: Protein homeostasis > ubiquitin-proteasome system > ubiquitin-fold protein conjugation > RUB/NEDD8 conjugation (neddylation)

Genes assigned to this bin (1):
- MBI16_g28234_MAGBIO
